Organism: Selaginella moellendorffii. PlantSEED functional roles with their genes and reactions; genes were assigned by protein similarity to curated Arabidopsis enzymes.

Aspartate aminotransferase (EC 2.6.1.1)
  genes: 184818, 403682, 173087, 143343
  2-Oxoglutarate + L-Tyrosine <=> L-Glutamate + p-hydroxyphenylpyruvate
  2-Oxoglutarate + L-Phenylalanine <=> L-Glutamate + Phenylpyruvate
  2-Oxoglutarate + L-Aspartate <=> L-Glutamate + Oxaloacetate
Histidinol-phosphate aminotransferase (EC 2.6.1.9)
  genes: 86787
  2-Oxoglutarate + L-histidinol-phosphate <=> L-Glutamate + imidazole acetol-phosphate
  2-Oxoglutarate + L-Tyrosine <=> L-Glutamate + p-hydroxyphenylpyruvate
Glutamate--prephenate aminotransferase (EC 2.6.1.79)
  genes: 143343
  2-Oxoglutarate + Pretyrosine <=> L-Glutamate + Prephenate
Prephenate dehydratase (EC 4.2.1.51)
  genes: 95583, 142600
  H+ + Prephenate => H2O + CO2 + Phenylpyruvate
Tyrosine aminotransferase (EC 2.6.1.5)
  genes: 139117
  2-Oxoglutarate + L-Tyrosine <=> L-Glutamate + p-hydroxyphenylpyruvate
Arogenate dehydratase (EC 4.2.1.91)
  genes: 118675, 95583, 142600
  H+ + Pretyrosine => H2O + CO2 + L-Phenylalanine
Arogenate dehydrogenase (EC 1.3.1.78)
  genes: 34770
  NADP + Pretyrosine => NADPH + CO2 + L-Tyrosine
Chorismate mutase III (EC 5.4.99.5)
  genes: 77309
  Chorismate => Prephenate

PlantSEED subsystem: Tyrosine and phenylalanine metabolism.
Class: Amino acids
MetaCyc pathways covered: L-tyrosine biosynthesis II; L-phenylalanine biosynthesis II; L-tyrosine biosynthesis I